Organism: Saccharum spontaneum
Source: MapMan bin assignment (PLAZA 5.0)

Genes assigned to this bin (4):
Sspon.07G0009070-1A, Sspon.07G0009070-2B, Sspon.07G0009070-3C, Sspon.07G0009070-4D

MapMan bin: Cell cycle organisation > cytokinesis > preprophase microtubule organization > mitosis division plane protein (TAN1)
Identifier: 13.4.1.3
Parent bin: Cell cycle organisation > cytokinesis > preprophase microtubule organization
